Pathway: Bacterial secretion system - Lysobacter firmicutimachus
KEGG pathway lfh03070
Organism: Lysobacter firmicutimachus (Prokaryotes > Bacteria > other Gammaproteobacteria > Lysobacter)
The steps and any description are KEGG's general ones. This genome's genes are matched to them by orthology.
Only part of this genome's gene assignments is listed here.
Class: Environmental Information Processing > Membrane transport

Gram-negative bacteria secrete a wide range of proteins whose functions include biogenesis of organelles, such as pilli and flagella, nutrient acquisition, virulence, and efflux of drugs and other toxins. Six distinct secretion systems have been shown to mediate protein export through the inner and outer membranes of Gram-negative bacteria. These pathways are highly conserved throughout the Gram-negative bacterial species. In Gram-positive bacteria, secreted proteins are commonly translocated across the single membrane by the Sec pathway or the two-arginine (Tat) pathway.

Genes:
- gspD (ABU614_11460): general secretion pathway protein D [K02453]
- gspE (ABU614_11410): general secretion pathway protein E [K02454; EC 7.4.2.8]
- gspG (ABU614_11420): general secretion pathway protein G [K02456]
- gspM (ABU614_11450): general secretion pathway protein M [K02462]
- secE (ABU614_12195): preprotein translocase subunit SecE [K03073]
- secF (ABU614_21820): preprotein translocase subunit SecF [K03074]
- secG (ABU614_19420): preprotein translocase subunit SecG [K03075]
- secY (ABU614_12360): preprotein translocase subunit SecY [K03076]
- ftsY (ABU614_21920): fused signal recognition particle receptor [K03110]
- tatA (ABU614_07395): sec-independent protein translocase protein TatA [K03116]
- tatB (ABU614_07400): sec-independent protein translocase protein TatB [K03117]
- yajC (ABU614_21830): preprotein translocase subunit YajC [K03210]
- sctV (ABU614_04960): type III secretion protein V [K03230]
